Glutathione metabolism - Desulfofarcimen acetoxidans
KEGG pathway dae00480
Organism: Desulfofarcimen acetoxidans (Prokaryotes > Bacteria > Clostridia > Desulfofarcimen)
The steps and any description are KEGG's general ones. This genome's genes are matched to them by orthology.
Class: Metabolism > Metabolism of other amino acids

## Reactions
- NADP+ => NADPH. Isocitrate + NADP+ <=> 2-Oxoglutarate + CO2 + NADPH + H+ (R00267, EC 1.1.1.42). Catalysed by isocitrate dehydrogenase: Dtox_2878.
- NADP+ => NADPH. 6-Phospho-D-gluconate + NADP+ <=> D-Ribulose 5-phosphate + CO2 + NADPH + H+ (R01528, EC 1.1.1.44). Catalysed by 6-phosphogluconate dehydrogenase: Dtox_1550.
- Putrescine => Spermidine. S-Adenosylmethioninamine + Putrescine <=> 5'-Methylthioadenosine + Spermidine (R01920, EC 2.5.1.16). Catalysed by spermidine synthase: Dtox_3567.
- Cadaverine => Aminopropylcadaverine. S-Adenosylmethioninamine + Cadaverine <=> 5'-Methylthioadenosine + Aminopropylcadaverine (R08359, EC 2.5.1.16). Catalysed by spermidine synthase: Dtox_3567.

## Compounds on the reference map, across all species
NADPH; NADP+; Acetyl-CoA; L-Glutamate; Glycine; Glutathione; Ascorbate; L-Ornithine; L-Cysteine; Glutathione disulfide; Putrescine; L-Amino acid; Spermidine; gamma-L-Glutamyl-L-cysteine; Spermine; RX; Cys-Gly; Cadaverine; 5-Oxoproline; Trypanothione; R-S-Glutathione; Trypanothione disulfide; Bis-gamma-glutamylcystine; (5-L-Glutamyl)-L-amino acid; Dehydroascorbate; S-Substituted L-cysteine; S-Substituted N-acetyl-L-cysteine; R-S-Cysteinylglycine; Glutathionylspermidine; Glutathionylspermine; Bis(glutathionyl)spermine; Bis(glutathionyl)spermine disulfide; Aminopropylcadaverine; Glutathionylaminopropylcadaverine; Homotrypanothione; Homotrypanothione disulfide; Tryparedoxin; Tryparedoxin disulfide

## Related pathways
- Arginine biosynthesis; Alanine, aspartate and glutamate metabolism; Cysteine and methionine metabolism; Taurine and hypotaurine metabolism
